L-leucine biosynthesis in Geobacter argillaceus

Class: Amino-acid biosynthesis. Proteins placed by automatic annotation (unreviewed entries).

Sub-pathway: L-leucine from 3-methyl-2-oxobutanoate
Step 1 of 4: 2-isopropylmalate synthase (EC 2.3.3.13). Genes: leuA (JN12_03017, A0A562VI15)
  3-methyl-2-oxobutanoate + acetyl-CoA + H2O = (2S)-2-isopropylmalate + CoA + H(+) [RHEA:21524]
Step 2 of 4: 3-isopropylmalate dehydratase (EC 4.2.1.33). Genes: leuC (JN12_00343, A0A562WR96)
  (2R,3S)-3-isopropylmalate = (2S)-2-isopropylmalate [RHEA:32287]
Step 3 of 4: 3-isopropylmalate dehydrogenase (EC 1.1.1.85). Genes: leuB (JN12_00311, A0A562WRL0)
  (2R,3S)-3-isopropylmalate + NAD(+) = 4-methyl-2-oxopentanoate + CO2 + NADH [RHEA:32271]
Step 4 of 4: branched-chain-amino-acid transaminase (EC 2.6.1.42). Genes: JN12_02829 (A0A562VJM1)
  L-leucine + 2-oxoglutarate = 4-methyl-2-oxopentanoate + L-glutamate [RHEA:18321]
  L-isoleucine + 2-oxoglutarate = (S)-3-methyl-2-oxopentanoate + L-glutamate [RHEA:24801]
  L-valine + 2-oxoglutarate = 3-methyl-2-oxobutanoate + L-glutamate [RHEA:24813]
Step 4 of 4: branched-chain-amino-acid transaminase (EC 2.6.1.42). Genes: JN12_03330 (A0A562VFC9)
  L-leucine + 2-oxoglutarate = 4-methyl-2-oxopentanoate + L-glutamate [RHEA:18321]
  L-valine + 2-oxoglutarate = 3-methyl-2-oxobutanoate + L-glutamate [RHEA:24813]
  L-isoleucine + 2-oxoglutarate = (S)-3-methyl-2-oxopentanoate + L-glutamate [RHEA:24801]
